Organism: Ruthenibacterium lactatiformans. Proteins placed by automatic annotation (unreviewed entries).

Member: glycine hydroxymethyltransferase (EC 2.1.2.1). Genes: glyA (TQ39_12300, A0A0D8IXE9)
  (6R)-5,10-methylene-5,6,7,8-tetrahydrofolate + glycine + H2O = (6S)-5,6,7,8-tetrahydrofolate + L-serine [RHEA:15481]
Member: methylenetetrahydrofolate reductase (NADH) (EC 1.5.1.54); methylenetetrahydrofolate reductase [NAD(P)H] (EC 1.5.1.20). Genes: TQ39_00125 (A0A0D8J659)
  (6S)-5-methyl-5,6,7,8-tetrahydrofolate + NAD(+) = (6R)-5,10-methylene-5,6,7,8-tetrahydrofolate + NADH + H(+) [RHEA:19821]
Member: formate--tetrahydrofolate ligase (EC 6.3.4.3). Genes: fhs (TQ39_04410, A0A0D8J1K7)
  (6S)-5,6,7,8-tetrahydrofolate + formate + ATP = (6R)-10-formyltetrahydrofolate + ADP + phosphate [RHEA:20221]
Member: methenyltetrahydrofolate cyclohydrolase (EC 3.5.4.9); methylenetetrahydrofolate dehydrogenase (NADP(+)) (EC 1.5.1.5). Genes: folD (TQ39_14315, A0A0D8IWG8)
  (6R)-5,10-methenyltetrahydrofolate + H2O = (6R)-10-formyltetrahydrofolate + H(+) [RHEA:23700]
  (6R)-5,10-methylene-5,6,7,8-tetrahydrofolate + NADP(+) = (6R)-5,10-methenyltetrahydrofolate + NADPH [RHEA:22812]

Pathway: tetrahydrofolate interconversion (one-carbon metabolism) in Ruthenibacterium lactatiformans.
